MapMan bin: Solute transport > primary active transport > ABC superfamily > ABC1 family > subfamily ABCB transporter
Species: Schrenkiella parvula
Database: MapMan bin assignment (PLAZA 5.0)
Identifier: 24.1.3.1.1
Parent bin: Solute transport > primary active transport > ABC superfamily > ABC1 family

Genes assigned to this bin (22):
Sp5g07160, Sp6g38810, Sp1g09380, Sp4g29000, Sp4g19210, Sp4g21780, Sp6g19930, Sp7g23970, Sp2g17160, Sp2g17490, Sp2g18280, Sp7g26600, Sp1g01570, Sp1g24120, Sp7g02870, Sp7g13560, Sp5g01220, Sp2g17180, Sp7g16080, Sp7g23500, Sp6g01670, Sp1g24200
